Sucrose metabolism in Nicotiana attenuata

Class: Glycan biosynthesis. Proteins placed by automatic annotation (unreviewed entries).

Other members. Genes: SUC4_1 (A4A49_06390, A0A1J6ILA7), SUT_2 (A4A49_33129, A0A1J6L7T5), SUC4_0 (A4A49_10821, A0A314KW48), SUT_0 (A4A49_07351, A0A314LE85)
